Organism: Blastomonas RAC04, genome GCF_001713435.1 (Alphaproteobacteria); 2 of 5 orthologous groups of one pathway present.

- XapA, Purine nucleoside phosphorylase (COG0005; EC 2.4.2.1): BSY18_RS08415 (WP_069050292.1, 290 aa)
- Hpt1, Hypoxanthine phosphoribosyltransferase (COG2236; EC  2.4.2.8;EC 2.4.2.22): BSY18_RS03295 (WP_054136159.1, 185 aa)
Not found in this genome: DeoD (COG0813), Apt (COG0503), HptA (COG0634)

Pathway or system: Purine salvage.
